Organism: Terrimicrobium sacchariphilum. Proteins placed by automatic annotation (unreviewed entries).

Other members. Genes: TSACC_22197 (A0A146G7V6), TSACC_21624 (A0A146G8J3), TSACC_22424 (A0A146G9R0)

Pathway: osmoregulated periplasmic glucan (OPG) biosynthesis (glycan metabolism) in Terrimicrobium sacchariphilum.
